Notch signaling pathway - Temnothorax americanus
KEGG pathway tame04330
Organism: Temnothorax americanus (Eukaryotes > Animals > Insects > Hymenoptera)
The steps and any description are KEGG's general ones. This genome's genes are matched to them by orthology.
Only part of this genome's gene assignments is listed here.
Class: Environmental Information Processing > Signal transduction

The Notch signaling pathway is an evolutionarily conserved, intercellular signaling mechanism essential for proper embryonic development in all metazoan organisms in the Animal kingdom. The Notch proteins (Notch1-Notch4 in vertebrates) are single-pass receptors that are activated by the Delta (or Delta-like) and Jagged/Serrate families of membrane-bound ligands. They are transported to the plasma membrane as cleaved, but otherwise intact polypeptides. Interaction with ligand leads to two additional proteolytic cleavages that liberate the Notch intracellular domain (NICD) from the plasma membrane. The NICD translocates to the nucleus, where it forms a complex with the DNA binding protein CSL, displacing a histone deacetylase (HDAc)-co-repressor (CoR) complex from CSL. Components of an activation complex, such as MAML1 and histone acetyltransferases (HATs), are recruited to the NICD-CSL complex, leading to the transcriptional activation of Notch target genes.

Interactions and regulation (reference wiring, genes placed by orthology):
Fng activates and inhibits N.
N activates Dx.
N is linked to Su(h) via Notch intracellular domain.
Su(h) binds Bx42.
Su(h) induces expression of Hey.
Delta activates N.
Ser activates and inhibits N.
Tace activates N.
Numb inhibits N.
The complex of Aph-1 + Psn + Pen-2 + Nct activates N.
143899009 [EP300]/143903581 [PCAF] activates Su(h).
Dsh inhibits N.
143898799 [SPEN] inhibits Su(h).
The complex of Hdac1/143895038 [HDAC1_2] + Ctbp inhibits Su(h).
Hdac1/143895038 [HDAC1_2] inhibits Su(h).
Hdac1/143895038 [HDAC1_2] inhibits Su(h).

Genes:
Dsh (143902540): segment polarity protein dishevelled [K02353]
N (143900781): Notch 1 [K02599]
Ctbp (143905457): C-terminal binding protein [K04496; EC 1.1.1.428]
143899009: E1A/CREB-binding protein [K04498; EC 2.3.1.48]
Psn (143902255): presenilin 1 [K04505; EC 3.4.23.-]
Fng (143893598): fringe [K05948; EC 2.4.1.222]
Delta (143903630): delta [K06051]
Ser (143901499): jagged-1 [K06052]
Su(h) (143893363): recombining binding protein suppressor of hairless [K06053]
Numb (143895615): numb [K06057]
Dx (143903549): deltex [K06058; EC 2.3.2.27]
Tace (143896128): disintegrin and metalloproteinase domain-containing protein 17 [K06059; EC 3.4.24.86]
143903581: histone acetyltransferase KAT2A-like [K06062; EC 2.3.1.48]
Bx42 (143899638): SNW domain-containing protein 1 [K06063]
143895038: histone deacetylase 1/2 [K06067; EC 3.5.1.98]
Hdac1 (143904006): histone deacetylase 1/2 [K06067; EC 3.5.1.98]
Pen-2 (143908172): presenilin enhancer 2 [K06170]
Nct (143901960): nicastrin [K06171]
Aph-1 (143905194): gamma-secretase subunit APH-1 [K06172]
Hey (143899018): hairy and enhancer of split related with YRPW motif [K09091]
143898799: Msx2-interacting protein [K25100]
